Pathway: O-Antigen nucleotide sugar biosynthesis - Pseudomonas alvandae SWRI17
KEGG pathway palv00541
Organism: Pseudomonas alvandae SWRI17 (Prokaryotes > Bacteria > other Gammaproteobacteria > Pseudomonas)
Derived from the reference map by orthology, which does not show that the pathway is active here.
Class: Metabolism > Glycan biosynthesis and metabolism

dTDP-L-Rha biosynthesis, Glc-1P => dTDP-L-Rha (module M00793, complete in this genome):
Step 1: D-Glucose 1-phosphate => dTDP-glucose. dTTP + D-Glucose 1-phosphate <=> Diphosphate + dTDP-glucose (R02328, EC 2.7.7.24). Catalysed by glucose-1-phosphate thymidylyltransferase: rfbA (KSS97_02490).
Step 2: dTDP-glucose => dTDP-4-oxo-6-deoxy-D-glucose. dTDP-glucose <=> dTDP-4-oxo-6-deoxy-D-glucose + H2O (R06513, EC 4.2.1.46). Catalysed by dTDP-glucose 4,6-dehydratase: rfbB (KSS97_02495).
Step 3: dTDP-4-oxo-6-deoxy-D-glucose <=> dTDP-4-dehydro-beta-L-rhamnose (R06514, EC 5.1.3.13). Catalysed by dTDP-4-dehydrorhamnose 3,5-epimerase: rfbC (KSS97_21210), rfbC (KSS97_02485).
Step 4: dTDP-4-dehydro-beta-L-rhamnose => dTDP-L-rhamnose. dTDP-L-rhamnose + NADP+ <=> dTDP-4-dehydro-beta-L-rhamnose + NADPH + H+ (R02777, EC 1.1.1.133). Catalysed by dTDP-4-dehydrorhamnose reductase: KSS97_25890, rfbD (KSS97_02480).

UDP-QuiNAc biosynthesis, UDP-GlcNAc => UDP-QuiNAc (module M01009, complete in this genome):
Step 1: UDP-N-acetyl-alpha-D-glucosamine => UDP-2-acetamido-4-dehydro-2,6-dideoxyglucose. UDP-N-acetyl-alpha-D-glucosamine <=> UDP-2-acetamido-4-dehydro-2,6-dideoxyglucose + H2O (R10266, EC 4.2.1.135). Catalysed by UDP-N-acetylglucosamine 4,6-dehydratase: KSS97_20625.
Step 2: UDP-2-acetamido-4-dehydro-2,6-dideoxyglucose => UDP-2-acetamido-2,6-dideoxy-alpha-D-glucose. UDP-2-acetamido-4-dehydro-2,6-dideoxyglucose + NADPH + H+ <=> UDP-2-acetamido-2,6-dideoxy-alpha-D-glucose + NADP+ (R12556, EC 1.1.1.426). Catalysed by UDP-N-acetyl-alpha-D-quinovosamine dehydrogenase: KSS97_20635. Alternatively: UDP-2-acetamido-4-dehydro-2,6-dideoxyglucose + NADH + H+ <=> UDP-2-acetamido-2,6-dideoxy-alpha-D-glucose + NAD+ (R12760, EC 1.1.1.426). Catalysed by UDP-N-acetyl-alpha-D-quinovosamine dehydrogenase: KSS97_20635.

GDP-L-Fuc biosynthesis, GDP-Man => GDP-L-Fuc (module M01016, complete in this genome):
Step 1: GDP-mannose => GDP-4-dehydro-6-deoxy-D-mannose. GDP-mannose <=> GDP-4-dehydro-6-deoxy-D-mannose + H2O (R00888, EC 4.2.1.47). Catalysed by GDPmannose 4,6-dehydratase: gmd (KSS97_20655).
Step 2: GDP-4-dehydro-6-deoxy-D-mannose => GDP-L-fucose. GDP-L-fucose + NADP+ <=> GDP-4-dehydro-6-deoxy-D-mannose + NADPH + H+ (R05692, EC 1.1.1.271). Catalysed by GDP-L-fucose synthase: KSS97_20650.

CDP-Abe biosynthesis, Glc-1P => CDP-Abe (module M01030, partly present):
Step 1: D-Glucose 1-phosphate <=> CDP-glucose. CTP + D-Glucose 1-phosphate <=> Diphosphate + CDP-glucose (R00956, EC 2.7.7.33). Catalysed by glucose-1-phosphate cytidylyltransferase: rfbF (KSS97_21220).
Step 2: CDP-glucose => CDP-4-dehydro-6-deoxy-D-glucose. CDP-glucose <=> CDP-4-dehydro-6-deoxy-D-glucose + H2O (R02426, EC 4.2.1.45). Catalysed by CDP-glucose 4,6-dehydratase: rfbG (KSS97_21215).
Step 3: CDP-4-dehydro-6-deoxy-D-glucose => CDP-4-dehydro-3,6-dideoxy-D-glucose. CDP-4-dehydro-3,6-dideoxy-D-glucose + NAD+ + H2O <=> CDP-4-dehydro-6-deoxy-D-glucose + NADH + H+ (R03391, EC 1.17.1.1). Catalysed by CDP-4-dehydro-6-deoxyglucose reductase, E3: KSS97_28005. Alternatively: CDP-4-dehydro-3,6-dideoxy-D-glucose + NADP+ + H2O <=> CDP-4-dehydro-6-deoxy-D-glucose + NADPH + H+ (R03392, EC 1.17.1.1). Catalysed by CDP-4-dehydro-6-deoxyglucose reductase, E3: KSS97_28005.
Step 4: CDP-4-dehydro-3,6-dideoxy-D-glucose => CDP-abequose. Reaction R08711. No gene is listed for this step.

Further reactions:
* UDP-N-acetyl-alpha-D-glucosamine => UDP-2-acetamido-2,6-dideoxy-beta-L-arabino-hexos-4-ulose. UDP-N-acetyl-alpha-D-glucosamine <=> UDP-2-acetamido-2,6-dideoxy-beta-L-arabino-hexos-4-ulose + H2O (R09697, EC 4.2.1.115). Catalysed by UDP-N-acetylglucosamine 4,6-dehydratase: pseB (KSS97_20700).
* UDP-glucose => UDP-glucuronate. UDP-glucose + H2O + 2 NAD+ <=> UDP-glucuronate + 2 NADH + 2 H+ (R00286, EC 1.1.1.22). Catalysed by UDPglucose 6-dehydrogenase: KSS97_19510, KSS97_14855.
* Pseudaminic acid => CMP-pseudaminic acid. Pseudaminic acid + CTP <=> CMP-pseudaminic acid + Diphosphate (R09843, EC 2.7.7.81). Catalysed by pseudaminic acid cytidylyltransferase: pseF (KSS97_20690).
* D-Mannose 1-phosphate <=> GDP-mannose. GTP + D-Mannose 1-phosphate <=> Diphosphate + GDP-mannose (R00885, EC 2.7.7.13). Catalysed by mannose-1-phosphate guanylyltransferase: KSS97_20645; mannose-1-phosphate guanylyltransferase / mannose-6-phosphate isomerase: KSS97_06240.
* D-Glucose 1-phosphate <=> UDP-glucose. UTP + D-Glucose 1-phosphate <=> Diphosphate + UDP-glucose (R00289, EC 2.7.7.9). Catalysed by UTP--glucose-1-phosphate uridylyltransferase: galU (KSS97_11805).
* N-Acetyl-alpha-D-glucosamine 1-phosphate => UDP-N-acetyl-alpha-D-glucosamine. UTP + N-Acetyl-alpha-D-glucosamine 1-phosphate <=> Diphosphate + UDP-N-acetyl-alpha-D-glucosamine (R00416, EC 2.7.7.23). Catalysed by bifunctional UDP-N-acetylglucosamine pyrophosphorylase / glucosamine-1-phosphate N-acetyltransferase: glmU (KSS97_00865).

Other genes on the map:
* KSS97_25885: NAD-dependent epimerase/dehydratase family protein [K01784; EC 5.1.3.2]
* KSS97_19515: NAD-dependent epimerase [K08679; EC 5.1.3.6]
* KSS97_14795: NAD-dependent epimerase [K08679; EC 5.1.3.6]

Modules complete in this genome:
* CMP-KDO biosynthesis, ribulose-5P => CMP-KDO (M00063)
* dTDP-L-Rha biosynthesis, Glc-1P => dTDP-L-Rha (M00793)
* GDP-L-Fuc biosynthesis, GDP-Man => GDP-L-Fuc (M01016)
* UDP-QuiNAc biosynthesis, UDP-GlcNAc => UDP-QuiNAc (M01009)
